One subsystem of EMBL GEMs Microbacteriaceae bacterium Alg239 V181, a genome-scale metabolic model of Microbacteriaceae bacterium Alg239 V181: 3 reactions and 6 genes.
The model file names no subsystems; reactions are grouped by the subsystem or pathway that their identifiers have in BiGG, VMH, KEGG or MetaCyc, so a group may be only a fragment of its pathway.

1. Acyl-CoA dehydrogenase (butanoyl-CoA), EC 1.3.99.2
   Crotonoyl-CoA + H+ + Nicotinamide adenine dinucleotide - reduced => Butanoyl-CoA + Nicotinamide adenine dinucleotide  (cytosol)
   Genes: WP_071043748.1 or WP_071044526.1 or WP_071045405.1 or WP_071046014.1

2. Acyl-CoA dehydrogenase (hexanoyl-CoA), EC 1.3.1.44
   H+ + Trans-Hex-2-enoyl-CoA + Nicotinamide adenine dinucleotide - reduced => Hexanoyl-CoA (n-C6:0CoA) + Nicotinamide adenine dinucleotide  (cytosol)
   Genes: WP_071045405.1 or WP_071046014.1

3. Fatty acid  CoA ligase  tetradecanoate
   ATP + Coenzyme A + Tetradecanoate (n-C14:0) => AMP + Diphosphate + Tetradecanoyl-CoA (n-C14:0CoA)  (cytosol)
   Genes: WP_071043102.1 or WP_071043260.1

Subsystem: Fatty Acid Degradation